Organism: Loxia curvirostra. Proteins placed by automatic annotation (unreviewed entries).

Member: aldose 1-epimerase (EC 5.1.3.3). Genes: Galm (LOXCUR_R04155, A0A7K7J033)
  alpha-D-glucose = beta-D-glucose [RHEA:10264]
  alpha-D-galactose = beta-D-galactose [RHEA:28675]
Member: UDP-glucose--hexose-1-phosphate uridylyltransferase (EC 2.7.7.12). Genes: Galt (LOXCUR_R13516, A0A7K7IG97)
  alpha-D-galactose 1-phosphate + UDP-alpha-D-glucose = alpha-D-glucose 1-phosphate + UDP-alpha-D-galactose [RHEA:13989]
Member: UDP-glucose 4-epimerase (EC 5.1.3.2); UDP-N-acetylglucosamine 4-epimerase (EC 5.1.3.7). Genes: Gale (LOXCUR_R00591, A0A7K7IHD1)
  UDP-alpha-D-glucose = UDP-alpha-D-galactose [RHEA:22168]
  UDP-N-acetyl-alpha-D-glucosamine = UDP-N-acetyl-alpha-D-galactosamine [RHEA:20517]

Pathway: galactose metabolism (carbohydrate metabolism) in Loxia curvirostra.
